Organism: Pseudoxanthomonas broegbernensis. Proteins placed by automatic annotation (unreviewed entries).

Sub-pathway: AMP from ADP
Step 1 of 1: adenylate kinase (EC 2.7.4.3). Genes: adk (B1992_04755, A0A7V8GNT2)
  AMP + ATP = 2 ADP [RHEA:12973]

Sub-pathway: AMP from adenine
Step 1 of 1: adenine phosphoribosyltransferase (EC 2.4.2.7). Genes: apt (B1992_14600, A0A7V8GK30)
  AMP + diphosphate = 5-phospho-alpha-D-ribose 1-diphosphate + adenine [RHEA:16609]

Pathway: AMP biosynthesis via salvage pathway (purine metabolism) in Pseudoxanthomonas broegbernensis.
